A KEGG organism pathway
Organism: Ascochyta rabiei (Eukaryotes > Fungi > Ascomycetes > Dothideomycetes)
Genes are placed on KEGG's reference pathway by orthology. The organism may not use every step.

Interactions and regulation (reference wiring, genes placed by orthology):
* EKO05_0003723 [RAN] binds EKO05_0007573 [XPO1].

Genes:
* EKO05_0011224: Peptidylprolyl isomerase [K09578; EC 5.2.1.8]
* EKO05_0000207: SWI/SNF chromatin-remodeling complex subunit [K11648]
* EKO05_0011115: Nuclear import receptor [K15436]
* EKO05_0003809: Histone acetyltransferase [K06062; EC 2.3.1.48]
* EKO05_0004302: transcription elongation factor spt5 [K15172]
* EKO05_0007573: Karyopherin transporter [K14290]
* EKO05_0003723: GTP-binding nuclear protein gsp1/Ran [K07936]
* EKO05_0010816: Vacuolar protein-sorting-associated protein 27 [K12182]
* EKO05_0008973: Vacuolar protein sorting-associated protein 20 [K12195]
* EKO05_0010369: ESCRT-III subunit protein snf7 [K12194]
* EKO05_0007253: pH-response regulator protein PalA/rim20 [K12200]
* EKO05_0009670: Vacuolar protein sorting-associated protein 4 [K12196]

This pathway is Viral life cycle - HIV-1 - Ascochyta rabiei.
KEGG pathway arab03250
Class: Genetic Information Processing > Information processing in viruses
